A KEGG organism pathway
Organism: Halobacillus mangrovi (Prokaryotes > Bacteria > Bacilli > Halobacillus)
Genes are placed on KEGG's reference pathway by orthology. The organism may not use every step.

Reaction sequence 1:
1. L-Arginine => Agmatine. L-Arginine <=> Agmatine + CO2 (R00566, EC 4.1.1.19). Catalysed by arginine decarboxylase: HM131_12545.
2. Agmatine => Putrescine. Agmatine + H2O <=> Putrescine + Urea (R01157, EC 3.5.3.11). Catalysed by agmatinase: HM131_03930.
3. New starting compound: S-Adenosyl-L-methionine => S-Adenosylmethioninamine. S-Adenosyl-L-methionine + H+ <=> S-Adenosylmethioninamine + CO2 (R00178, EC 4.1.1.50). Catalysed by S-adenosylmethionine decarboxylase: HM131_08260.
4. S-Adenosylmethioninamine + Putrescine => Spermidine. S-Adenosylmethioninamine + Putrescine <=> 5'-Methylthioadenosine + Spermidine (R01920, EC 2.5.1.16). Catalysed by spermidine synthase: HM131_03925, HM131_08115.

Reaction sequence 2:
1. L-Ornithine <=> L-Glutamate 5-semialdehyde. L-Ornithine + 2-Oxoglutarate <=> L-Glutamate 5-semialdehyde + L-Glutamate (R00667, EC 2.6.1.13). Catalysed by ornithine--oxo-acid transaminase: HM131_14905, HM131_18645.
2. L-Glutamate 5-semialdehyde <=> (S)-1-Pyrroline-5-carboxylate. L-Glutamate 5-semialdehyde <=> (S)-1-Pyrroline-5-carboxylate + H2O (R03314). Non-enzymatic.
3. (S)-1-Pyrroline-5-carboxylate <=> L-Proline. L-Proline + NAD+ <=> (S)-1-Pyrroline-5-carboxylate + NADH + H+ (R01248, EC 1.5.1.2). Catalysed by pyrroline-5-carboxylate reductase: HM131_15685, HM131_17015. Alternatively: L-Proline + NADP+ <=> (S)-1-Pyrroline-5-carboxylate + NADPH + H+ (R01251, EC 1.5.1.2). Catalysed by pyrroline-5-carboxylate reductase: HM131_15685, HM131_17015.
4. L-Proline => (S)-1-Pyrroline-5-carboxylate. L-Proline + Quinone <=> (S)-1-Pyrroline-5-carboxylate + Hydroquinone (R01253, EC 1.5.5.2). Catalysed by proline dehydrogenase: HM131_02345, HM131_07305.

Reaction sequence 3:
1. L-Glutamate => L-Glutamyl 5-phosphate. ATP + L-Glutamate <=> ADP + L-Glutamyl 5-phosphate (R00239, EC 2.7.2.11). Catalysed by glutamate 5-kinase: HM131_17010.
2. L-Glutamyl 5-phosphate => L-Glutamate 5-semialdehyde. L-Glutamate 5-semialdehyde + Orthophosphate + NADP+ <=> L-Glutamyl 5-phosphate + NADPH + H+ (R03313, EC 1.2.1.41). Catalysed by glutamate-5-semialdehyde dehydrogenase: HM131_17005.
3. L-Glutamate 5-semialdehyde <=> (S)-1-Pyrroline-5-carboxylate. L-Glutamate 5-semialdehyde <=> (S)-1-Pyrroline-5-carboxylate + H2O (R03314). Non-enzymatic.
4. (S)-1-Pyrroline-5-carboxylate <=> L-Proline. Reaction R01251 (HM131_15685, HM131_17015), as in step 3 of reaction sequence 2.

Further reactions:
* N4-Acetylaminobutanal => 4-Acetamidobutanoate. N4-Acetylaminobutanal + NAD+ + H2O <=> 4-Acetamidobutanoate + NADH + H+ (R05050, EC 1.2.1.3). Catalysed by aldehyde dehydrogenase (NAD+): HM131_09930, HM131_12570.
* L-Glutamate 5-semialdehyde => L-Glutamate. L-Glutamate 5-semialdehyde + NADP+ + H2O <=> L-Glutamate + NADPH + H+ (R13148, EC 1.2.1.88). Catalysed by 1-pyrroline-5-carboxylate dehydrogenase: HM131_02350, HM131_17790.
* L-Arginine => L-Ornithine. L-Arginine + H2O <=> L-Ornithine + Urea (R00551, EC 3.5.3.1). Catalysed by arginase: HM131_00145.
* N(omega)-Hydroxyarginine => Nitric oxide. 2 N(omega)-Hydroxyarginine + Reduced flavodoxin + 2 Oxygen <=> 2 L-Citrulline + 2 Nitric oxide + Oxidized flavodoxin + 2 H2O (R11713, EC 1.14.14.47). Catalysed by nitric-oxide synthase, bacterial: HM131_19595.
* 4-Guanidinobutanamide => 4-Guanidinobutanoate. 4-Guanidinobutanamide + H2O <=> 4-Guanidinobutanoate + Ammonia (R03180, EC 3.5.1.4). Catalysed by amidase: HM131_03065, HM131_18735.
* L-Arginine => N(omega)-Hydroxyarginine. 2 L-Arginine + 2 Reduced flavodoxin + 2 Oxygen <=> 2 N(omega)-Hydroxyarginine + 2 Oxidized flavodoxin + 2 H2O (R11712, EC 1.14.14.47). Catalysed by nitric-oxide synthase, bacterial: HM131_19595.
* 4-Aminobutyraldehyde => 4-Aminobutanoate. 4-Aminobutyraldehyde + NADP+ + H2O <=> 4-Aminobutanoate + NADPH + H+ (R01986, EC 1.2.1.3). Catalysed by aldehyde dehydrogenase (NAD+): HM131_09930, HM131_12570.
* 4-Aminobutyraldehyde => 4-Aminobutanoate. 4-Aminobutyraldehyde + NAD+ + H2O <=> 4-Aminobutanoate + NADH + H+ (R02549, EC 1.2.1.3). Catalysed by aldehyde dehydrogenase (NAD+): HM131_09930, HM131_12570.
* Putrescine => 4-Aminobutyraldehyde. Putrescine + Pyruvate <=> 4-Aminobutyraldehyde + L-Alanine (R08714, EC 2.6.1.113). Catalysed by putrescine---pyruvate transaminase: HM131_18695.
* Creatinine => N-Methylhydantoin. Creatinine + H2O <=> N-Methylhydantoin + Ammonia (R02922, EC 3.5.4.21). Catalysed by cytosine/creatinine deaminase: HM131_02105.
* L-Glutamate 5-semialdehyde => L-Glutamate. L-Glutamate 5-semialdehyde + NAD+ + H2O <=> L-Glutamate + NADH + H+ (R00245, EC 1.2.1.88). Catalysed by 1-pyrroline-5-carboxylate dehydrogenase: HM131_02350, HM131_17790.
* (S)-1-Pyrroline-5-carboxylate => L-Glutamate. (S)-1-Pyrroline-5-carboxylate + NAD+ + 2 H2O <=> L-Glutamate + NADH + H+ (R00707, EC 1.2.1.88). Catalysed by 1-pyrroline-5-carboxylate dehydrogenase: HM131_02350, HM131_17790.
* L-Proline => Hydroxyproline. L-Proline + 2-Oxoglutarate + Oxygen <=> Hydroxyproline + Succinate + CO2 (R01252, EC 1.14.11.2). Catalysed by prolyl 4-hydroxylase: HM131_18770.
* L-1-Pyrroline-3-hydroxy-5-carboxylate => Hydroxyproline. Hydroxyproline + NAD+ <=> L-1-Pyrroline-3-hydroxy-5-carboxylate + NADH + H+ (R03291, EC 1.5.1.2). Catalysed by pyrroline-5-carboxylate reductase: HM131_15685, HM131_17015.
* L-1-Pyrroline-3-hydroxy-5-carboxylate => Hydroxyproline. Hydroxyproline + NADP+ <=> L-1-Pyrroline-3-hydroxy-5-carboxylate + NADPH + H+ (R03293, EC 1.5.1.2). Catalysed by pyrroline-5-carboxylate reductase: HM131_15685, HM131_17015.
* L-4-Hydroxyglutamate semialdehyde => L-erythro-4-Hydroxyglutamate. L-erythro-4-Hydroxyglutamate + NADH + H+ <=> L-4-Hydroxyglutamate semialdehyde + NAD+ + H2O (R05051, EC 1.2.1.88). Catalysed by 1-pyrroline-5-carboxylate dehydrogenase: HM131_02350, HM131_17790.
* L-erythro-4-Hydroxyglutamate => (4R)-4-Hydroxy-2-oxoglutarate. L-erythro-4-Hydroxyglutamate + 2-Oxoglutarate <=> (4R)-4-Hydroxy-2-oxoglutarate + L-Glutamate (R05052, EC 2.6.1.1). Catalysed by aspartate aminotransferase: HM131_10695.
* L-erythro-4-Hydroxyglutamate => (4R)-4-Hydroxy-2-oxoglutarate. D-Aspartate + (4R)-4-Hydroxy-2-oxoglutarate <=> Oxaloacetate + L-erythro-4-Hydroxyglutamate (R05053, EC 2.6.1.21). Catalysed by D-alanine transaminase: HM131_15475.
* L-1-Pyrroline-3-hydroxy-5-carboxylate => L-erythro-4-Hydroxyglutamate. L-1-Pyrroline-3-hydroxy-5-carboxylate + NAD+ + 2 H2O <=> L-erythro-4-Hydroxyglutamate + NADH + H+ (R04444, EC 1.2.1.88). Catalysed by 1-pyrroline-5-carboxylate dehydrogenase: HM131_02350, HM131_17790.
* L-1-Pyrroline-3-hydroxy-5-carboxylate => L-erythro-4-Hydroxyglutamate. L-1-Pyrroline-3-hydroxy-5-carboxylate + NADP+ + 2 H2O <=> L-erythro-4-Hydroxyglutamate + NADPH + H+ (R04445, EC 1.2.1.88). Catalysed by 1-pyrroline-5-carboxylate dehydrogenase: HM131_02350, HM131_17790.
* Peptide => L-Proline. Peptide + H2O <=> L-Proline + Peptide (R00135, EC 3.4.11.5). Catalysed by proline iminopeptidase: HM131_14000.

Other genes on the map:
* HM131_13795: amine oxidase [K03334; EC 1.4.3.2]

This pathway is Arginine and proline metabolism - Halobacillus mangrovi.
KEGG pathway hmn00330
Class: Metabolism > Amino acid metabolism

Modules complete in this genome:
* Polyamine biosynthesis, arginine => agmatine => putrescine => spermidine (M00133)
* Proline biosynthesis, glutamate => proline (M00015)
* Proline degradation, proline => glutamate (M00970)
* Proline metabolism (M00972)
